L-phenylalanine biosynthesis in Bifidobacterium cebidarum

Class: Amino-acid biosynthesis. Proteins placed by automatic annotation (unreviewed entries).

Sub-pathway: phenylpyruvate from prephenate
Step 1 of 1: prephenate dehydratase (EC 4.2.1.51). Genes: F7D08_1295 (A0A6I1G8V6)
  prephenate + H(+) = 3-phenylpyruvate + CO2 + H2O [RHEA:21648]
